Protoheme biosynthesis in Nocardia arthritidis

Class: Porphyrin-containing compound metabolism. Proteins placed by automatic annotation (unreviewed entries).

Member: coproporphyrin ferrochelatase (EC 4.99.1.9). Genes: cpfC (F5544_27295, A0A6G9YK51)
  Fe-coproporphyrin III + 2 H(+) = coproporphyrin III + Fe(2+) [RHEA:49572]
